Riboflavin/FAD biosynthesis in Leptothrix cholodnii SP-6

Genome GCF_000019785.1 (Betaproteobacteria); 7 of 12 orthologous groups present.

- ribA, GTP cyclohydrolase II (COG0807; EC 3.5.4.25): LCHO_RS01580 (WP_012345350.1, 425 aa), LCHO_RS04275 (WP_012345889.1, 405 aa), LCHO_RS10825 (WP_012347187.1, 213 aa), LCHO_RS12430 (WP_012347510.1, 206 aa), LCHO_RS14690 (WP_012347954.1, 363 aa)
  GTP + 4 H2O = 2,5-diamino-6-hydroxy-4-(5-phosphoribosylamino)-pyrimidine + formate + 2 phosphate + 3 H(+)
- RibD1, Diaminohydroxyphosphoribosylaminopyrimidine deaminase (COG0117; EC 3.5.4.26): LCHO_RS14685 (WP_262925500.1, 413 aa)
  2,5-diamino-6-hydroxy-4-(5-phosphoribosylamino)-pyrimidine + H2O + H(+) = 5-amino-6-(5-phospho-D-ribosylamino)uracil + NH4(+)
- RibD2, 5-amino-6-(5-phosphoribosylamino)uracil reductase (COG1985; EC 1.1.1.193): LCHO_RS14685 (WP_262925500.1, 413 aa)
  5-amino-6-(5-phospho-D-ribitylamino)uracil + NADP(+) = 5-amino-6-(5-phospho-D-ribosylamino)uracil + NADPH + H(+)
- RibB, 3,4-dihydroxy-2-butanone 4-phosphate synthase (COG0108; EC 4.1.99.12): LCHO_RS04275 (WP_012345889.1, 405 aa), LCHO_RS14690 (WP_012347954.1, 363 aa)
  D-ribulose 5-phosphate = (2S)-2-hydroxy-3-oxobutyl phosphate + formate + H(+)
- RibE, 6,7-dimethyl-8-ribityllumazine synthase (COG0054; EC 2.5.1.78): LCHO_RS14695 (WP_012347955.1, 154 aa)
  (2S)-2-hydroxy-3-oxobutyl phosphate + 5-amino-6-(D-ribitylamino)uracil = 6,7-dimethyl-8-(1-D-ribityl)lumazine + phosphate + 2 H2O + H(+)
- RibC, Riboflavin synthase (COG0307; EC 2.5.1.9): LCHO_RS10595 (WP_012347140.1, 235 aa)
  2 6,7-dimethyl-8-(1-D-ribityl)lumazine + H(+) = 5-amino-6-(D-ribitylamino)uracil + riboflavin
- RibF1, FAD synthase (COG0196; EC 2.7.7.2): LCHO_RS06175 (WP_012346268.1, 345 aa)
  FMN + ATP + H(+) = FAD + diphosphate
Not found in this genome: gch3 (COG2429), ArfB (COG1402), RibCA (COG1731), RifK (COG1339), RibL (COG0615)
